A KEGG organism pathway
Organism: Lytechinus variegatus (green sea urchin) (Eukaryotes > Animals > other Deuterostomes > Echinoderms)
Projected from a reference pathway through KEGG orthologs, so not all of it need apply to this organism.

Reaction sequence 1:
(1) D-Galactose <=> alpha-D-Galactose (R10619, EC 5.1.3.3). Catalysed by aldose 1-epimerase: 121419410, 121419426.
(2) alpha-D-Galactose => alpha-D-Galactose 1-phosphate. ATP + alpha-D-Galactose <=> ADP + alpha-D-Galactose 1-phosphate (R01092, EC 2.7.1.6). Catalysed by galactokinase: 121407658, 121407863.
(3) alpha-D-Galactose 1-phosphate + UDP-glucose <=> UDP-alpha-D-galactose + D-Glucose 1-phosphate. UDP-glucose + alpha-D-Galactose 1-phosphate <=> D-Glucose 1-phosphate + UDP-alpha-D-galactose (R00955, EC 2.7.7.12). Catalysed by UDPglucose--hexose-1-phosphate uridylyltransferase: 121416008, 121416105.
(4) UDP-alpha-D-galactose <=> UDP-glucose. UDP-glucose <=> UDP-alpha-D-galactose (R00291, EC 5.1.3.2). Catalysed by UDP-glucose 4-epimerase: gale (121430810).

Further reactions:
* D-Galactose <=> Galactitol. D-Galactose + NADH + H+ <=> Galactitol + NAD+ (R01093, EC 1.1.1.21). Catalysed by aldehyde reductase: 121422977, 121425282, 121431945, 121432121.
* D-Tagatose 6-phosphate <=> D-Tagatose 1,6-bisphosphate. D-Tagatose 6-phosphate + ATP <=> D-Tagatose 1,6-bisphosphate + ADP (R03236, EC 2.7.1.11). Catalysed by 6-phosphofructokinase 1: 121426977.
* D-Tagatose 6-phosphate <=> D-Tagatose 1,6-bisphosphate. CTP + D-Tagatose 6-phosphate <=> CDP + D-Tagatose 1,6-bisphosphate (R03237, EC 2.7.1.11). Catalysed by 6-phosphofructokinase 1: 121426977.
* D-Tagatose 6-phosphate <=> D-Tagatose 1,6-bisphosphate. UTP + D-Tagatose 6-phosphate <=> UDP + D-Tagatose 1,6-bisphosphate (R03238, EC 2.7.1.11). Catalysed by 6-phosphofructokinase 1: 121426977.
* D-Tagatose 6-phosphate <=> D-Tagatose 1,6-bisphosphate. ITP + D-Tagatose 6-phosphate <=> IDP + D-Tagatose 1,6-bisphosphate (R03239, EC 2.7.1.11). Catalysed by 6-phosphofructokinase 1: 121426977.
* D-Galactose <=> Galactitol. D-Galactose + NADPH + H+ <=> Galactitol + NADP+ (R01095, EC 1.1.1.21). Catalysed by aldehyde reductase: 121422977, 121425282, 121431945, 121432121.
* Lactose => alpha-D-Glucose + D-Galactose. Lactose + H2O <=> alpha-D-Glucose + D-Galactose (R01678, EC 3.2.1.108, 3.2.1.23). Catalysed by lactase-phlorizin hydrolase: 121418045, 121418723, 121418967; beta-galactosidase: 121426225.
* alpha-D-Glucose <=> alpha-D-Glucose 6-phosphate. ATP + alpha-D-Glucose <=> ADP + alpha-D-Glucose 6-phosphate (R01786, EC 2.7.1.1). Catalysed by hexokinase: 121424935, 121425403.
* alpha-D-Glucose 6-phosphate <=> alpha-D-Glucose. alpha-D-Glucose 6-phosphate + H2O <=> alpha-D-Glucose + Orthophosphate (R01788, EC 3.1.3.9). Catalysed by glucose-6-phosphatase: 121410933.
* Sucrose => D-Glucose + D-Fructose. Sucrose + H2O <=> D-Fructose + D-Glucose (R00801, EC 3.2.1.10, 3.2.1.20, 3.2.1.48). Catalysed by sucrase-isomaltase: 121429811, 121429824; maltase-glucoamylase: 121414922; lysosomal alpha-glucosidase: 121422341, 121423660.
* D-Glucose 1-phosphate <=> UDP-glucose. UTP + D-Glucose 1-phosphate <=> Diphosphate + UDP-glucose (R00289, EC 2.7.7.9). Catalysed by UTP--glucose-1-phosphate uridylyltransferase: ugp2 (121419248).
* D-Glucose 1-phosphate <=> alpha-D-Glucose 6-phosphate (R00959, EC 5.4.2.2). Catalysed by phosphoglucomutase: 121424234; phosphoglucomutase / phosphopentomutase: 121407447.

This pathway is Galactose metabolism - Lytechinus variegatus (green sea urchin).
KEGG pathway lvg00052
Class: Metabolism > Carbohydrate metabolism

Modules complete in this genome:
* Galactose degradation, Leloir pathway, galactose => alpha-D-glucose-1P (M00632)
* UDP-Gal biosynthesis, Gal => UDP-Gal (M00554)
